Metabolic network seed_Opt243277_1 of Vibrio cholerae serotype O1 (strain ATCC 39315 / El Tor Inaba N16961): one group of reactions.

- RXN0-6974.c (rxn12635): glycyl-L-methionine + H2O <=> glycine + L-methionine [cytoplasm]. Genes: peg.4263 or peg.1476 or peg.2233 or peg.2471 or peg.2572 or peg.4074
- RXN0-6976.c (rxn12639): L-alanine + L-glutamine <=> L-alanyl-L-glutamine + H2O [cytoplasm]. Genes: peg.4263 or peg.1476 or peg.2233 or peg.2471 or peg.2572 or peg.4074
- RXN0-6977.c (rxn12641): L-alanine + glycine <=> L-alanylglycine + H2O [cytoplasm]. Genes: peg.4263 or peg.1476 or peg.2233 or peg.2471 or peg.2572 or peg.4074
- RXN0-6978.c (rxn12642): L-alanine + L-histidine <=> L-alanyl-L-histidine + H2O [cytoplasm]. Genes: peg.4263 or peg.1476 or peg.2233 or peg.2471 or peg.2572 or peg.4074
- RXN0-6983.c (rxn12646): glycyl-L-glutamine + H2O <=> glycine + L-glutamine [cytoplasm]. Genes: peg.4263 or peg.1476 or peg.2233 or peg.2471 or peg.2572 or peg.4074
- Gly-Cys aminopeptidase (rxn12844): glycine + L-cysteine <=> Gly-Cys + H2O [cytoplasm]. Genes: peg.4263 or peg.1476 or peg.2233 or peg.2471 or peg.2572 or peg.4074
- Gly-Try aminopeptidase (rxn12847): L-tyrosine + glycine <=> Gly-Tyr + H2O [cytoplasm]. Genes: peg.4263 or peg.1476 or peg.2233 or peg.2471 or peg.2572 or peg.4074
- Gly-Phe aminopeptidase (rxn12846): glycine + L-phenylalanine <=> Gly-Phe + H2O [cytoplasm]. Genes: peg.4263 or peg.1476 or peg.2233 or peg.2471 or peg.2572 or peg.4074
- RXN0-6975.c (rxn12633): L-alanine + L-aspartate <=> L-alanyl-L-aspartate + H2O [cytoplasm]. Genes: peg.4263 or peg.1476 or peg.2233 or peg.2471 or peg.2572 or peg.4074
- RXN0-6979.c (rxn12643): L-alanine + L-leucine <=> L-alanyl-L-leucine + H2O [cytoplasm]. Genes: peg.4263 or peg.1476 or peg.2233 or peg.2471 or peg.2572 or peg.4074
- RXN0-6987.c (rxn12637): L-aspartate + glycine <=> glycyl-L-aspartate + H2O [cytoplasm]. Genes: peg.4263 or peg.1476 or peg.2233 or peg.2471 or peg.2572 or peg.4074
- Gly-Leu aminopeptidase (rxn12845): L-leucine + glycine <=> glycyl-L-leucine + H2O [cytoplasm]. Genes: peg.4263 or peg.1476 or peg.2233 or peg.2471 or peg.2572 or peg.4074
- L-cysteinylglycine dipeptidase (rxn00650): L-cysteinylglycine + H2O <=> glycine + L-cysteine [cytoplasm]. Genes: peg.4263 or peg.1476 or peg.2233 or peg.2471 or peg.2572 or peg.4074

Group: Hydrolases: acting on peptide bonds (peptidases) (EC 3.4)
